One subsystem of Gut microbiome atlas model msp_1818, a genome-scale metabolic model of unclassified Saccharopolyspora (metagenomic species pangenome msp_1818): 16 reactions.
The model file names no subsystems; reactions are grouped by the subsystem or pathway that their identifiers have in BiGG, VMH, KEGG or MetaCyc, so a group may be only a fragment of its pathway.

- PPi + AMP + Phosphoenolpyruvate -> ATP + Phosphate + Pyruvate + H+ in the cytosol. ATP:pyruvate,orthophosphate phosphotransferase (EC 2.7.9.1), no gene assigned.
- O2 + Phosphate + Pyruvate + 2 H+ -> CO2 + H2O2 + Acetylphosphate in the cytosol. Pyruvate:oxygen 2-oxidoreductase (phosphorylating) (EC 1.2.3.3), no gene assigned.
- NAD + L-Malate <-> NADH + CO2 + Pyruvate in the cytosol. (S)-Malate:NADP+ oxidoreductase(oxaloacetate-decarboxylating) (EC 1.1.1.38, 1.1.1.39, 1.1.1.40, 4.1.1.3), no gene assigned.
- NADP + L-Malate <-> NADPH + CO2 + Pyruvate in the cytosol. (S)-Malate:NADP+ oxidoreductase(oxaloacetate-decarboxylating) (EC 1.1.1.38, 1.1.1.39, 1.1.1.40, 4.1.1.3), no gene assigned.
- CoA + Acetyl adenylate -> AMP + Acetyl-CoA in the cytosol. Acetyl adenylate:CoA ligase (AMP-forming) (EC 6.2.1.1), no gene assigned.
- H2O + Acetyl-CoA -> CoA + Acetate + H+ in the cytosol. Acetyl-CoA hydrolase (EC 3.1.2.1), no gene assigned.
- CO2 + Acetate + 2 H+ + Ferrocytochrome b1 -> H2O + Pyruvate + Ferricytochrome b1 in the cytosol. Pyruvate:ferricytochrome-b1 oxidoreductase (EC 1.2.2.2), no gene assigned.
- H2O + Acetyl-CoA + Glyoxalate -> CoA + H+ + L-Malate in the cytosol. L-Malate glyoxylate-lyase (CoA-acetylating) (EC 2.3.3.9, 4.1.3.2), no gene assigned.
- FAD + L-Malate <-> Oxaloacetate + FADH2 in the cytosol. (S)-Malate:(acceptor) oxidoreductase (EC 1.1.99.16), no gene assigned.
- PPi + Acetyl adenylate -> ATP + Acetate + H+ in the cytosol. Acetate:CoA ligase (AMP-forming) (EC 6.2.1.1), no gene assigned.
- H2O + NAD + L-Lactaldehyde -> NADH + 2 H+ + L-Lactate in the cytosol. (S)-lactaldehyde:NAD+ oxidoreductase (EC 1.2.1.21, 1.2.1.22), no gene assigned.
- 2 Cytochrome c3+ + L-Lactate -> Pyruvate + 2 H+ + 2 Cytochrome c2+ in the cytosol. (S)-Lactate:ferricytochrome-c 2-oxidoreductase (EC 1.1.2.3), no gene assigned.
- H2O + (R)-S-Lactoylglutathione -> GSH + H+ + D-Lactate in the cytosol. S-(2-Hydroxyacyl)glutathione hydrolase (EC 3.1.2.6), no gene assigned.
- Phosphoenolpyruvate + NDP -> Pyruvate + NTP in the cytosol. NTP:pyruvate O2-phosphotransferase (EC 2.7.1.40), no gene assigned.
- (R)-S-Lactoylglutathione -> GSH + 2-Oxopropanal in the cytosol. (R)-S-Lactoylglutathione methylglyoxal-lyase (isomerizing) (EC 4.4.1.5), no gene assigned.
- H2O + NAD + 2-Oxopropanal -> NADH + Pyruvate + 2 H+ in the cytosol. Pyruvaldehyde:NAD+ oxidoreductase (EC 1.2.1.22, 1.2.1.23), no gene assigned.

Subsystem: Pyruvate metabolism